Regulon: LOC107816670 targets (part 3 of 4)
Species: Nicotiana tabacum
Database: PlantRegMap

Genes with the motif in their promoter, continued:
LOC107804455, LOC107760229, TRNAW-CCA, LOC107792969, LOC107778447, LOC107768726, LOC107807577, LOC107819001, LOC107808372, LOC107816555, LOC107762944, LOC107817692, LOC107780888, LOC107793984, LOC107812730, LOC107799935, LOC107791232, LOC107812566, LOC107759766, LOC107806460, LOC107792980, LOC107804148, LOC107793500, LOC107831343, LOC107820085,
LOC107818842, LOC107825712, LOC107773565, LOC107775691, LOC107804654, LOC107815333, LOC107790758, LOC107777802, LOC107762491, LOC107796061, LOC107809240, LOC107767755, LOC107769932, LOC107804493, LOC107779570, LOC107780794, LOC107762935, LOC107779292, LOC107805059, LOC107793596, LOC107761468, LOC107814847, LOC107785777, LOC107788909, LOC107787887,
LOC107762907, LOC107819871, LOC107762096, LOC107792203, LOC107781010, LOC107817435, LOC107773281, LOC107792974, LOC107820288, LOC107778511, LOC107759109, LOC107766281, LOC107780211, LOC107764070, LOC107809793, LOC107781637, LOC107813278, LOC107830796, LOC107768202, LOC107794342, LOC107774123, LOC107787649, LOC107822169, LOC107806478, LOC107793396,
LOC107831047, LOC107825953, LOC107790199, LOC107814342, LOC107787718, LOC107832151, LOC107786398, LOC107824279, LOC107783902, LOC107802312, LOC107776521, LOC107770078, LOC107762936, LOC107813151, LOC107786294, LOC107803936, LOC107788882, LOC107786994, LOC107777219, LOC107780363, LOC107829170, LOC107799351, LOC107785613, LOC107826544, LOC107824180,
LOC107795259, LOC107787819, LOC107826493, LOC107832805, LOC107765789, LOC107828941, LOC107779301, LOC107776036, LOC107772782, LOC107804319, LOC107824186, LOC107792996, LOC107818454, LOC107802634, LOC107788971, LOC107786952, LOC107761774, LOC107812377, LOC107828727, LOC107761621, LOC107821411, LOC107810058, LOC107823544, LOC107805805, LOC107807887,
LOC107826918, LOC107794327, LOC107808865, LOC107768883, LOC107824008, LOC107823668, LOC107814500, LOC107764736, LOC107765056, LOC107813503, LOC107820962, LOC107816315, LOC107783238, LOC107800032, LOC107785969, LOC107774120, LOC107826667, LOC107806654, LOC107786925, LOC107785657, TRNAL-CAA, LOC107766481, LOC107801243, LOC107799785, LOC107784816,
LOC107809993, LOC107793957, LOC107826202, LOC107791058, LOC107818060, LOC107765968, LOC107798315, LOC107782310, LOC107776242, LOC107821469, LOC107772719, LOC107767350, LOC107796520, LOC107831706, LOC107808273, LOC107806222, LOC107792326, LOC107832420, LOC107795511, LOC107811555, LOC107799122, LOC107824339, LOC107781889, LOC107804310, LOC107809952,
LOC107823371, LOC107785445, LOC107808825, LOC107774052, LOC107766464, LOC107760756, LOC107795991, LOC107762954, LOC107812521, LOC107787409, LOC107774736, LOC107776236, LOC107815385, LOC107759708, LOC107792428, LOC107826318, LOC107807616, LOC107824816, LOC107770509, LOC107810190, LOC107814537, LOC107797011, LOC107808675, LOC107809629, LOC107790270,
LOC107819624, LOC107808215, LOC107790943, LOC107815646, LOC107779208, LOC107815215, LOC107822205, LOC107764240, LOC107769340, LOC107770755, LOC107761606, LOC107770002, LOC107774921, LOC107829951, LOC107775070, LOC107782884, LOC107776314, LOC107821203, LOC107781230, LOC107782463, LOC107781393, LOC107817871, LOC107782786, LOC107799952, LOC107798440,
LOC107810463, LOC107825238, LOC107761995, LOC107816825, LOC107831953, LOC107776660, LOC107810299, LOC107822505, LOC107759783, LOC107759665, LOC107822683, LOC107811916, LOC107810392, LOC107808559, LOC107786647, LOC107782692, LOC107806988, LOC107760594, LOC107804785, LOC107830769, LOC107770699, LOC107822210, LOC107829693, LOC107808134, LOC107791458,
LOC107826488, LOC107821668, LOC107829173, LOC107769963, LOC107762537, rpoC2, LOC107766962, LOC107806146, LOC107814480, LOC107822792, LOC107801155, LOC107794741, LOC107819521, LOC107779036, LOC107817347, LOC107774534, LOC107768451, LOC107821904, LOC107821847, LOC107816412, LOC107801446, LOC107765404, LOC107772541, LOC107806587, LOC107819458,
LOC107820075, LOC107798114, LOC107758996, LOC107789856, LOC107824605, LOC107789578, LOC107771253, LOC107771121, LOC107764776, LOC107831333, LOC107792483, LOC107794917, LOC107817642, LOC107820633, LOC107830400, LOC107796920, LOC107826659, LOC107792017, LOC107765845, LOC107827954, LOC107789242, LOC107821333, LOC107790677, LOC107763041, LOC107802001,
LOC107807133, LOC107795597, LOC107764666, LOC107788728, LOC107784188, LOC107801098, LOC107799083, LOC107824653, LOC107830198, LOC107760115, LOC107811009, LOC107766893, LOC107781498, LOC107767460, LOC107821739, LOC107774493, LOC107776964, LOC107788555, LOC107829278, LOC107809390, LOC107832544, LOC107806591, LOC107759952, LOC107761343, LOC107810555,
LOC107789248, LOC107818058, orf119c, LOC107806943, LOC107766937, LOC107814595, LOC107811165, LOC107799670, LOC107784829, LOC107802224, LOC107831829, LOC107808800, LOC107800465, LOC107784048, LOC107824526, LOC107806677, LOC107811214, LOC107793431, LOC107817842, LOC107793639, LOC107816550, LOC107777842, LOC107802629, LOC107759160, LOC107797707,
LOC107831513, LOC107765928, LOC107785560, LOC107806634, LOC107800510, LOC107780960, LOC107760942, LOC107824348, LOC107780058, orf171, LOC107798075, LOC107782263, LOC107789399, LOC107775571, LOC107806178, LOC107804649, LOC107782430, LOC107766899, LOC107812689, LOC107808535, LOC107791253, LOC107776726, LOC107769486, LOC107831630, LOC107820800,
LOC107792615, LOC107787432, LOC107783140, LOC107803986, LOC107791290, LOC107810480, LOC107829310, LOC107775148, LOC107829512, LOC107814140, LOC107782603, LOC107788277, LOC107820549, LOC107820259, LOC107763512, LOC107799227, LOC107811796, LOC107822012, LOC107797361, LOC107774432, LOC107784027, LOC107825177, LOC107802134, LOC107785566, LOC107797543,
LOC107829799, LOC107831747, LOC107767504, LOC107777781, LOC107790070, LOC107767310, LOC107764564, LOC107799115, LOC107805999, LOC107820067, LOC107807273, LOC107768347, LOC107804389, LOC107772165, LOC107782092, LOC107812116, LOC107802703, LOC107818512, LOC107831493, LOC107815787, LOC107778657, LOC107790326, LOC107788197, LOC107778116, LOC107801752,
LOC107772399, LOC107832823, LOC107771899, LOC107822044, LOC107791045, LOC107821051, LOC107786753, LOC107805595, LOC107800766, LOC107814036, LOC107779416, LOC107810138, LOC107797190, LOC107789956, TRNAI-AAU, LOC107794371, TRNAL-AAG, LOC107806132, LOC107786356, LOC107804100, LOC107823909, LOC107775447, LOC107799547, LOC107806792, LOC107807747,
LOC107778225, LOC107829214, LOC107766417, LOC107830047, LOC107778608, LOC107767309, LOC107827866, LOC107779424, LOC107775145, LOC107817083, LOC107794399, LOC107778733, LOC107813305, LOC107770235, LOC107774601, LOC107799473, LOC107775902, LOC107776430, LOC107816040, LOC107826585, LOC107804347, LOC107829735, LOC107805770, LOC107762919, LOC107766405,
LOC107760782, LOC107812040, LOC107830678, LOC107798621, LOC107778934, LOC107825161, LOC107801249, LOC107776480, LOC107762387, LOC107809664, LOC107798974, LOC107823259, LOC107824593, LOC107815362, LOC107806174, LOC107778283, LOC107770623, LOC107766350, LOC107763366, LOC107766165, LOC107781642, LOC107814529, LOC107762626, LOC107823840, LOC107780900,
LOC107781217, LOC107819216, LOC107789186, LOC107771446, LOC107811160, LOC107770349, LOC107801806, LOC107783027, LOC107790368, LOC107819791, LOC107789323, LOC107770269, LOC107826016, LOC107777460, LOC107812416, LOC107815255, LOC107788692, LOC107813271, LOC107820456, LOC107775881, LOC107760512, LOC107781137, LOC107817925, LOC107790079, NitaCr106,
LOC107778268, LOC107764351, LOC107762211, LOC107761850, LOC107764859, LOC107830567, LOC107762927, LOC107799459, LOC107762800, LOC107811422, LOC107813375, LOC107771082, LOC107819438, LOC107811424, LOC107768506, LOC107768467, LOC107785859, LOC107787842, LOC107785293, LOC107764704, LOC107820347, LOC107788063, LOC107827907, LOC107760918, LOC107771847,
LOC107828575, LOC107830354, LOC107767393, LOC107774341, LOC107780032, LOC107784295, LOC107765392, LOC107822916, LOC107797314, LOC107821666, LOC107760510, LOC107780858, LOC107809954, LOC107804824, LOC107759609, LOC107762846, LOC107762845, LOC107761460, LOC107780389, LOC107762134, LOC107806678, LOC107820558, LOC107810763, LOC107783531, LOC107783013,
LOC107783964, LOC107772914, LOC107765319, LOC107812832, LOC107783010, LOC107761897, LOC107761577, LOC107809773, LOC107762072, LOC107819886, LOC107766478, LOC107820181, LOC107791545, LOC107828399, LOC107778315, LOC107764999, TRNAQ-UUG, LOC107809139, LOC107823632, LOC107775562, LOC107766020, LOC107784563, LOC107817996, LOC107803236, LOC107825762,
LOC107783950, LOC107795621, LOC107763213, LOC107798266, LOC107809113, LOC107818630, LOC107806566, LOC107798789, LOC107820914, LOC107766193, LOC107786308, LOC107806261, LOC107778836, LOC107814704, LOC107793320, LOC107790588, LOC107830058, LOC107774578, LOC107831212, LOC107797268, LOC107782992, LOC107759078, LOC107795246, LOC107781431, LOC107831057,
LOC107807594, LOC107763203, LOC107760182, LOC107830926, LOC107817380, LOC107831748, LOC107812686, LOC107809348, LOC107823589, LOC107780775, LOC107803506, LOC107761880, LOC107766705, LOC107814606, LOC107810005, LOC107767409, LOC107806683, LOC107759895, LOC107806668, LOC107800276, LOC107819813, LOC107767957, LOC107768390, LOC107826226, LOC107832416,
LOC107782943, LOC107823090, LOC107764580, LOC107782554, LOC107821355, LOC107825995, LOC107813928, LOC107830363, LOC107760172, LOC107766885, LOC107813845, LOC107765163, LOC107815811, LOC107780196, LOC107818180, LOC107805862, LOC107823714, LOC107780033, LOC107774000, LOC107783606, LOC107792298, LOC107795779, LOC107827693, LOC107779567, LOC107761775,
LOC107786564, LOC107801356, LOC107808833, LOC107818220, LOC107830988, LOC107821158, LOC107784832, LOC107778476, LOC107791747, LOC107782446, LOC107784170, LOC107801538, LOC107771972, LOC107773808, LOC107770372, LOC107782505, LOC107765824, LOC107797585, LOC107823366, LOC107820147, LOC107771826, LOC107775641, LOC107822238, LOC107819845, LOC107803065,
LOC107804915, LOC107823921, LOC107812282, LOC107774113, LOC107795688, LOC107785930, LOC107795560, LOC107789964, LOC107771325, LOC107828080, LOC107829387, LOC107817608, LOC107813020, LOC107824423, LOC107825428, LOC107780127, LOC107832634, LOC107809821, LOC107772530, LOC107797779, LOC107808393, LOC107780978, LOC107829957, LOC107786850, LOC107806828,
LOC107763678, LOC107801125, LOC107802250, LOC107779845, LOC107807317, LOC107805298, LOC107806628, LOC107824236, LOC107797582, LOC107759437, LOC107771772, LOC107814268, LOC107779084, LOC107798078, LOC107764428, LOC107761455, LOC107805993, LOC107809048, LOC107805110, LOC107761438, LOC107762014, LOC107827050, LOC107776496, LOC107803733, LOC107792175,
LOC107799375, orf166a, LOC107770797, LOC107824957, LOC107768977, LOC107781106, LOC107769497, LOC107784850, LOC107796243, LOC107820463, LOC107766824, LOC107825618, LOC107776722, LOC107825983, LOC107760912, LOC107805061, LOC107769401, LOC107767912, LOC107768674, LOC107810875, LOC107815336, LOC107792341, LOC107788641, LOC107825684, LOC107797348,
LOC107824613, LOC107779238, LOC107769926, LOC107759687, LOC107831375, LOC107813230, LOC107801843, LOC107814267, LOC107785089, LOC107791586, LOC107801471, LOC107790734, LOC107786776, LOC107829479, LOC107826517, LOC107789328, LOC107767645, LOC107767867, LOC107815679, LOC107778814, LOC107809760, LOC107815597, LOC107819140, LOC107759097, LOC107783583,
LOC107786111, LOC107764896, LOC107828830, LOC107800013, LOC107810092, LOC107776941, LOC107829873, LOC107794315, LOC107766026, LOC107815081, LOC107781607, LOC107832719, LOC107772468, LOC107828330, LOC107761954, LOC107785592, LOC107826409, LOC107796237, LOC107762703, LOC107777699, LOC107769112, TRNAS-GCU, LOC107772045, LOC107785161, LOC107793945,
LOC107814306, LOC107804212, LOC107796756, LOC107771059, LOC107827515, LOC107763215, LOC107782087, LOC107789841, LOC107822266, LOC107781339, LOC107804545, LOC107824669, LOC107773949, LOC107784105, LOC107781524, LOC107774462, LOC107826261, LOC107768434, LOC107823471, LOC107803034, LOC107780870, LOC107773017, LOC107816017, LOC107760136, LOC107816913,
LOC107762941, LOC107788441, LOC107762722, LOC107794439, LOC107804025, LOC107799117, LOC107794316, LOC107811872, TRNAM-CAU, LOC107826111, LOC107827930, LOC107794798, rrn18, LOC107832482, LOC107781737, LOC107823119, LOC107776753, LOC107760741, LOC107804117, LOC107768799, LOC107820151, LOC107825870, LOC107796599, LOC107768807, LOC107824321,
LOC107772641, LOC107813223, LOC107769923, LOC107797866, LOC107830334, LOC107774546, LOC107821450, LOC107794797, LOC107792858, LOC107824618, LOC107794568, rps3, LOC107767030, LOC107787982, LOC107811838, LOC107767505, LOC107811829, LOC107812024, LOC107779494, LOC107798311, LOC107814596, LOC107761628, LOC107802031, LOC107815749, LOC107827188,
LOC107789182, LOC107789540, LOC107789489, LOC107776757, LOC107765647, LOC107775614, LOC107793526, LOC107808158, LOC107801109, LOC107777939, LOC107815463, LOC107782693, LOC107776749, LOC107819394, LOC107760832, LOC107817998, LOC107770566, LOC107816901, LOC107809496, LOC107827526, LOC107792582, LOC107827353, LOC107832348, LOC107781197, LOC107821172,
LOC107819971, LOC107771716, LOC107767448, LOC107805340, cox3, LOC107768808, LOC107777362, LOC107774486, LOC107761087, LOC107808182, LOC107802988, LOC107811033, LOC107830216, LOC107772057, LOC107814734, LOC107800487, LOC107828087, LOC107777966, LOC107787221, LOC107784855, LOC107785569, LOC107798993, LOC107780951, LOC107830606, LOC107810575,
LOC107771083, LOC107773637, LOC107759171, LOC107808789, LOC107788076, LOC107759971, LOC107767745, LOC107762993, LOC107790146, LOC107816958, LOC107821519, LOC107810500, LOC107768603, LOC107795348, LOC107766146, LOC107829803, LOC107782606, LOC107774812, LOC107799451, LOC107824794, LOC107783288, LOC107798470, LOC107810790, LOC107813902, LOC107761335,
LOC107826567, LOC107802059, LOC107801436, LOC107818786, LOC107774857, LOC107832588, LOC107776886, LOC107785182, LOC107825504, LOC107771190, LOC107790554, LOC107761696, LOC107811187, LOC107767290, LOC107816788, LOC107775382, LOC107762403, LOC107807619, LOC107789488, LOC107781139, LOC107817773, LOC107793760, LOC107815733, LOC107766311, LOC107793589,
LOC107764797, LOC107771396, LOC107803359, LOC107814860, LOC107761844, LOC107818143, LOC107796830, LOC107832315, LOC107825834, LOC107822984, LOC107778411, LOC107800482, LOC107794634, LOC107771974, LOC107827420, LOC107826145, LOC107763875, LOC107818546, LOC107768836, LOC107828614, LOC107817703, LOC107796078, LOC107783446, LOC107779077, LOC107789674,
LOC107780197, LOC107793146, LOC107815802, LOC107826701, LOC107783914, LOC107809029, LOC107801291, LOC107813063, LOC107817516, LOC107783449, LOC107770216, LOC107784479, LOC107795809, LOC107792725, LOC107802325, LOC107816558, LOC107765074, LOC107785066, LOC107817577, LOC107774244, LOC107812925, LOC107769087, LOC107767099, LOC107794473, LOC107779651,
LOC107785990, TRNAE-CUC, LOC107830694, LOC107822935, LOC107824368, LOC107795379, LOC107792195, LOC107777528, LOC107794669, LOC107771942, LOC107783382, LOC107817796, LOC107761171, LOC107800898, LOC107773903, LOC107821517, LOC107775474, LOC107769322, LOC107817757, LOC107781210, LOC107816707, LOC107796114, LOC107813958, LOC107809044, LOC107780046,
LOC107811578, LOC107773982, LOC107811950, LOC107784934, LOC107770508, LOC107832553, LOC107830685, LOC107775864, LOC107800053, LOC107765421, LOC107775035, LOC107822906, LOC107821275, LOC107796694, LOC107760078, LOC107764995, LOC107799693, LOC107828126, LOC107820474, LOC107817640, LOC107826264, LOC107799282, LOC107784514, LOC107764637, LOC107816522,
LOC107779531, LOC107811802, LOC107791934, LOC107831930, LOC107815456, LOC107764118, LOC107801775, LOC107778195, LOC107763926, LOC107779065, LOC107774271, LOC107803127, LOC107791204, LOC107773094, LOC107759951, LOC107789901, LOC107761657, LOC107808803, LOC107770337, LOC107770817, LOC107802930, LOC107815187, LOC107815737, LOC107832770, LOC107766153,
LOC107771149, LOC107787848, LOC107774146, LOC107776205, LOC107773497, LOC107811359, LOC107805071, LOC107794860, LOC107776556, LOC107819673, LOC107803462, LOC107827332, LOC107786493, LOC107794842, LOC107778503, LOC107800750, LOC107784664, LOC107774906, LOC107824319, LOC107785199, LOC107789594, LOC107765399, LOC107782393, LOC107770171, LOC107784201,
LOC107783484, LOC107783372, LOC107810894, LOC107773593, LOC107771100, LOC107799593, LOC107766986, LOC107798329, LOC107788694, LOC107831668, LOC107784255, LOC107804651, LOC107826879, LOC107819726, LOC107792410, LOC107816181, LOC107811656, LOC107771230, LOC107831759, LOC107801140, LOC107777476, LOC107818450, LOC107771481, LOC107779685, LOC107826735,
LOC107784364, LOC107809086, LOC107813440, LOC107794948, LOC107771789, LOC107766229, LOC107786695, LOC107772555, LOC107795284, LOC107823525, LOC107799908, LOC107819120, LOC107819965, LOC107832219, LOC107777583, LOC107783332, LOC107826896, LOC107770860, LOC107786080, LOC107806684, LOC107830550, LOC107782140, LOC107796013, TRNAY-GUA, LOC107806731,
LOC107813243, LOC107760597, LOC107797117, LOC107773612, LOC107777647, LOC107818298, LOC107785983, LOC107795124, LOC107811084, LOC107822574, LOC107808380, LOC107799764, LOC107774555, LOC107802082, LOC107821665, LOC107801199, LOC107805870, LOC107825107, LOC107822930, LOC107771135, LOC107815185, LOC107831973, LOC107766403, LOC107771391, LOC107816364,
LOC107778066, LOC107764768, LOC107788023, LOC107792305, LOC107811020, LOC107776347, LOC107775849, LOC107782010, LOC107788498, LOC107785381, LOC107809812, LOC107784984, LOC107806787, LOC107761952, LOC107774708, LOC107807311, LOC107821624, LOC107778688, LOC107761075, LOC107832534, LOC107831856, LOC107814152, LOC107804641, LOC107817551, LOC107798790,
LOC107778252, LOC107810892, LOC107780218, LOC107807541, LOC107780303, LOC107787832, LOC107804833, LOC107769106, LOC107764701, LOC107832076, LOC107787095, LOC107776465, LOC107765064, LOC107828626, LOC107785352, LOC107765589, LOC107812103, LOC107788404, LOC107763429, LOC107810144, LOC107778044, LOC107770708, LOC107782513, LOC107769973, LOC107798045,
LOC107790101, LOC107798222, LOC107829614, LOC107827283, LOC107759629, LOC107771392, LOC107831878, LOC107773037, LOC107805488, LOC107829982, LOC107781730, LOC107826379, LOC107831855, LOC107800745, LOC107784431, LOC107796683, LOC107787818, LOC107825156, LOC107762462, LOC107786953, LOC107792480, LOC107812121, LOC107776440, LOC107807140, LOC107803251,
LOC107785874, LOC107806955, LOC107762332, LOC107803874, LOC107832845, LOC107830278, LOC107769593, LOC107813871, LOC107786069, LOC107809529, LOC107765814, LOC107762955, LOC107798643, LOC107763798, LOC107810448, LOC107766138, LOC107763553, LOC107765657, LOC107799909, LOC107763126, LOC107810078, LOC107774550, LOC107786193, LOC107832066, LOC107763639,
LOC107807238, LOC107762872, LOC107828565, LOC107762443, LOC107780674, LOC107775402, LOC107789010, LOC107819422, LOC107816316, LOC107819300, LOC107822581, LOC107804960, LOC107764854, LOC107784883, LOC107817534, LOC107811898, LOC107795005, LOC107829637, LOC107811624, LOC107786652, LOC107768888, LOC107800883, LOC107780477, LOC107794358, LOC107831911,
LOC107804779, LOC107812982, LOC107792506, LOC107811654, LOC107765782, LOC107820594, LOC107832820, LOC107804959, LOC107786429, LOC107776938, LOC107773157, LOC107785616, LOC107766521, LOC107804563, LOC107762820, LOC107822308, LOC107765512, LOC107821372, LOC107761794, LOC107775768, LOC107788200, LOC107809935, LOC107816714, LOC107780147, nad4L,
LOC107806367, LOC107804830, LOC107781454, LOC107771578, LOC107771047, LOC107770149, LOC107816940, LOC107789071, LOC107822455, LOC107812400, LOC107797404, LOC107795723, LOC107789568, LOC107817003, LOC107809620, LOC107822373, LOC107805990, LOC107820021, LOC107818113, LOC107832318, LOC107832489, LOC107785601, LOC107774083, LOC107805217, LOC107763158,
LOC107819667, LOC107784080, LOC107782714, LOC107789475, LOC107819145, LOC107792214, LOC107818741, LOC107820826, LOC107802776, LOC107777524, LOC107789396, LOC107779585, LOC107785134, LOC107820469, LOC107829522, LOC107810740, LOC107814351, LOC107798008, LOC107816239, LOC107765684, LOC107819578, LOC107786492, LOC107778150, LOC107793266, LOC107821838,
LOC107817325, LOC107770716, LOC107771889, LOC107801966, LOC107783821, LOC107820572, LOC107784393, LOC107770615, LOC107800459, LOC107806646, LOC107773286, LOC107796946, LOC107776405, LOC107783707, LOC107786812, LOC107786759, LOC107816914, LOC107830636, LOC107761025, LOC107821466, LOC107832125, LOC107825231, LOC107801603, LOC107790387, LOC107820164,
LOC107794536, LOC107788180, LOC107794994, LOC107831949, LOC107804220, LOC107780288, LOC107779176, LOC107818431, LOC107796761, LOC107808234, LOC107806996, LOC107767512, LOC107823338, LOC107770710, LOC107823101, LOC107769136, LOC107798326, LOC107816818, LOC107812450, LOC107790913, LOC107771657, LOC107762798, LOC107784808, LOC107761001, LOC107761971,
LOC107808603, LOC107813864, LOC107806221, LOC107830190, LOC107832374, trnM(cau), LOC107802514, LOC107829857, LOC107804854, LOC107808782, LOC107789012, LOC107825789, LOC107767717, LOC107775878, LOC107808709, LOC107820970, LOC107825885, LOC107827133, LOC107821920, LOC107811525, LOC107820551, LOC107769607, LOC107787684, LOC107810556, LOC107788249,
LOC107809124, LOC107811435, LOC107813576, LOC107783917, LOC107799005, LOC107788188, LOC107810730, LOC107827300, LOC107769543, LOC107793351, LOC107775380, LOC107760004, LOC107784319, LOC107798510, LOC107812610, LOC107816640, LOC107771435, LOC107828563, LOC107831479, LOC107759377, LOC107808579, LOC107783164, LOC107780949, LOC107819375, LOC107788751
